Folate Metabolism in Pseudomonas oryzae KCTC 32247
Subsystem of EMBL GEMs Pseudomonas oryzae KCTC 32247, a genome-scale metabolic model of Pseudomonas oryzae KCTC 32247. It holds 9 reactions and 14 genes.
The model file names no subsystems; reactions are grouped by the subsystem or pathway that their identifiers have in BiGG, VMH, KEGG or MetaCyc, so a group may be only a fragment of its pathway.

- Glycolaldehyde + H2O + NAD+ -> Glycolate + 2 H+ + NADH in the cytosol. Glycolaldehyde dehydrogenase (EC 1.2.1.21), no gene assigned.
- ATP + 2 Amino 4 hydroxy 6 hydroxymethyl 7 8 dihydropteridine -> AMP + H+ + 2 Amino 4 hydroxy 6 hydroxymethyl 7 8 dihydropteridine diphosphate in the cytosol. 2-amino-4-hydroxy-6-hydroxymethyldihydropteridine diphosphokinase, encoded by WP_090350364.1 or WP_090351668.1.
- 4-Aminobenzoate + 2 Amino 4 hydroxy 6 hydroxymethyl 7 8 dihydropteridine diphosphate -> Dihydropteroate + Diphosphate in the cytosol. Dihydropteroate synthase (EC 2.5.1.15), encoded by WP_090351639.1.
- 10-Formyltetrahydrofolate + H2O -> Formate + H+ + 5,6,7,8-Tetrahydrofolate in the cytosol. Formyltetrahydrofolate deformylase (EC 3.5.1.10), encoded by WP_090347208.1 or WP_090347232.1 or WP_090351879.1.
- Glycine + NAD+ + 5,6,7,8-Tetrahydrofolate -> CO2 + 5,10-Methylenetetrahydrofolate + NADH + Ammonium in the cytosol. Glycine Cleavage System (EC 2.1.2.10), encoded by WP_090348629.1 and WP_090350386.1 and WP_090350388.1 and WP_090350390.1.
- 5,10-Methylenetetrahydrofolate + NADP+ <-> 5,10-Methenyltetrahydrofolate + NADPH in the cytosol. Methylenetetrahydrofolate dehydrogenase (NADP) (EC 1.5.1.5), encoded by WP_090347231.1 or WP_090347465.1.
- H2O + 5,10-Methenyltetrahydrofolate <-> 10-Formyltetrahydrofolate + H+ in the cytosol. Methenyltetrahydrofolate cyclohydrolase (EC 3.5.4.9), encoded by WP_090347231.1 or WP_090347465.1.
- 5,10-Methylenetetrahydrofolate + NAD+ -> 5,10-Methenyltetrahydrofolate + NADH in the cytosol. Methylenetetrahydrofolate dehydrogenase  NAD (EC 1.5.1.15), encoded by WP_090347932.1.
- 2 H+ + 5,10-Methylenetetrahydrofolate + NADPH -> 5-Methyltetrahydrofolate + NADP+ in the cytosol. 5 10 methylenetetrahydrofolatereductase  NADPH (EC 1.5.1.20), encoded by WP_090351431.1.